Pathway: Flagellar assembly - Lactobacillus jensenii
KEGG pathway lje02040
Organism: Lactobacillus jensenii (Prokaryotes > Bacteria > Bacilli > Lactobacillus)
The steps and any description are KEGG's general ones. This genome's genes are matched to them by orthology.
Class: Cellular Processes > Cell motility

## Genes
BUE77_02645: amino acid ABC transporter substrate-binding protein [K02424]
BUE77_02650: amino acid ABC transporter substrate-binding protein [K02424]
BUE77_04355: RNA polymerase sigma factor RpoD [K03086]
